Ribosome biogenesis in eukaryotes - Misgurnus anguillicaudatus (oriental weatherfish)
KEGG pathway manu03008
Organism: Misgurnus anguillicaudatus (oriental weatherfish) (Eukaryotes > Animals > Fishes > Cypriniformes)
Derived from the reference map by orthology, which does not show that the pathway is active here.
Class: Genetic Information Processing > Translation

[Genes]
  pop1 (129448961): ribonucleases P\/MRP protein subunit POP1 isoform X1 [K01164; EC 3.1.26.5]
  129435056: small subunit 18S ribosomal RNA [K01979]
  129435064: 5.8S ribosomal RNA [K01986]
  141363425: 5.8S ribosomal RNA [K01986]
  141363445: 5.8S ribosomal RNA [K01986]
  csnk2a2b (129433785): casein kinase II subunit alpha' [K03097; EC 2.7.11.1]
  csnk2a1 (129448313): casein kinase II subunit alpha [K03097; EC 2.7.11.1]
  csnk2a2a (129452368): casein kinase 2, alpha prime polypeptide a [K03097; EC 2.7.11.1]
  zgc:86598 (129455469): STKc_CK2_alpha domain-containing protein isoform X1 [K03097; EC 2.7.11.1]
  csnk2b (129455207): casein kinase II subunit beta [K03115]
  eif6 (129450191): translation initiation factor 6 [K03264]
  pop5 (129413817): ribonuclease P\/MRP protein subunit POP5 [K03537; EC 3.1.26.5]
  pop4 (129446812): ribonuclease P protein subunit p29 [K03538; EC 3.1.26.5]
  rpp30 (129421010): ribonuclease P protein subunit p30 [K03539; EC 3.1.26.5]
  drosha (129421526): ribonuclease 3 [K03685; EC 3.1.26.3]
  gtpbp4 (129442921): nucleolar GTP-binding protein [K06943]
  riok1 (129442303): serine/threonine-protein kinase RIO1 [K07178; EC 2.7.11.1]
  riok2 (129440571): serine/threonine-protein kinase RIO2 [K07179; EC 2.7.11.1]
  nmd3 (129437556): 60S ribosomal export protein NMD3 [K07562]
  ran (129422387): GTP-binding nuclear protein Ran [K07936]
  rcl1 (129439550): RNA 3'-terminal phosphate cyclase-like protein [K11108]
  gar1 (129421884): H/ACA ribonucleoprotein complex subunit 1 [K11128]
  nhp2 (129423584): H/ACA ribonucleoprotein complex subunit 2 [K11129]
  nop10 (129453753): H/ACA ribonucleoprotein complex subunit 3 [K11130]
  dkc1 (129423450): H/ACA ribonucleoprotein complex subunit 4 [K11131; EC 5.4.99.-]
  nob1 (129418770): RNA-binding protein NOB1 [K11883]
  129442425: 5'-3' exoribonuclease 1-like isoform X1 [K12618; EC 3.1.13.-]
  xrn1 (129442438): 5'-3' exoribonuclease 1 isoform X1 [K12618; EC 3.1.13.-]
  xrn2 (129429458): 5'-3' exoribonuclease 2 [K12619; EC 3.1.13.-]
  snu13b (129420436): U4/U6 small nuclear ribonucleoprotein SNU13 [K12845]
  rexo2 (129446642): oligoribonuclease [K13288; EC 3.1.-.-]
  nxf1a (129422788): nuclear RNA export factor [K14284]
  nxf1b (129424359): nuclear RNA export factor [K14284]
  nxt2 (129422242): NTF2-related export protein 1/2 [K14285]
  xpo1b (129417435): exportin-1 [K14290]
  xpo1a (129444002): exportin-1 [K14290]
  129436918: small nucleolar RNA U3 [K14483]
  129436957: small nucleolar RNA U3 [K14483]
  129436959: small nucleolar RNA U3 [K14483]
  141351280: small nucleolar RNA U3 [K14483]
  141369584: small nucleolar RNA U3 [K14483]
  nat10 (129419079): N-acetyltransferase 10 [K14521; EC 2.3.1.-]
  rpp38 (129448256): ribonuclease P protein subunit p38 [K14523; EC 3.1.26.5]
  rpp25b (129419889): ribonuclease P protein subunit p25b [K14525; EC 3.1.26.5]
  rpp25a (129434225): ribonuclease P protein subunit p25a [K14525; EC 3.1.26.5]
  rpp25l (129448513): ribonuclease P protein subunit p25-like protein isoform X2 [K14525; EC 3.1.26.5]
  pop7 (129439739): ribonuclease P protein subunit p20 [K14527; EC 3.1.26.5]
  rpp40 (129442298): ribonuclease P protein subunit p40 [K14530; EC 3.1.26.5]
  efl1 (129425220): ribosome assembly protein 1 [K14536; EC 3.6.5.-]
  gnl2 (129448286): nuclear GTP-binding protein [K14537]
  gnl3l (129427418): nuclear GTP-binding protein [K14538]
  gnl3 (129428079): nuclear GTP-binding protein [K14538]
  lsg1 (129427778): large subunit GTPase 1 [K14539; EC 3.6.1.-]
  nol6 (129445017): U3 small nucleolar RNA-associated protein 22 [K14544]
  rrp7a (129436876): ribosomal RNA-processing protein 7 [K14545]
  wdr43 (129416999): U3 small nucleolar RNA-associated protein 5 [K14546]
  utp4 (129418674): U3 small nucleolar RNA-associated protein 4 [K14548]
  utp15 (129419626): U3 small nucleolar RNA-associated protein 15 [K14549]
  heatr1 (129420427): U3 small nucleolar RNA-associated protein 10 [K14550]
  wdr75 (141350160): NET1-associated nuclear protein 1 (U3 small nucleolar RNA-associated protein 17) [K14552]
  utp18 (129456025): U3 small nucleolar RNA-associated protein 18 [K14553]
  wdr36 (129441146): U3 small nucleolar RNA-associated protein 21 [K14554]
  tbl3 (129427650): U3 small nucleolar RNA-associated protein 13 [K14555]
  wdr3 (129451700): U3 small nucleolar RNA-associated protein 12 [K14556]
  utp6 (129439811): U3 small nucleolar RNA-associated protein 6 [K14557]
  pwp2h (129450076): periodic tryptophan protein 2 [K14558]
  mphosph10 (129442871): U3 small nucleolar RNA-associated protein MPP10 [K14559]
  imp3 (129442714): U3 small nucleolar ribonucleoprotein protein IMP3 [K14560]
  imp4 (129440087): U3 small nucleolar ribonucleoprotein protein IMP4 [K14561]
  fbl (129449025): rRNA 2'-O-methyltransferase fibrillarin [K14563; EC 2.1.1.-]
  nop56 (129423873): nucleolar protein 56 [K14564]
  nop58 (129450388): nucleolar protein 58 [K14565]
  fcf1 (129417426): U3 small nucleolar RNA-associated protein 24 [K14566]
  129441099: U3 small nucleolar RNA-associated protein 14 [K14567]
  emg1 (129448119): rRNA small subunit pseudouridine methyltransferase Nep1 [K14568; EC 2.1.1.260]
  bms1 (129421038): ribosome biogenesis protein BMS1 [K14569]
  rexo1 (129414445): RNA exonuclease [K14570; EC 3.1.-.-]
  129443800: RNA exonuclease [K14570; EC 3.1.-.-]
  nvl (129416548): ribosome biogenesis ATPase [K14571]
  mdn1 (129429829): midasin [K14572]
  rbm28 (129419441): nucleolar protein 4 [K14573]
  sbds (129437519): ribosome maturation protein SDO1 [K14574]
  afg2a (129421764): ATPase family gene 2 protein homolog A [K14575]
  ak6 (129440071): adenylate kinase isoenzyme 6 [K18532; EC 2.7.4.3]
